EMBL GEMs Deefgea rivuli DSM 18356, a genome-scale metabolic model of Deefgea rivuli DSM 18356: subsystems with one or two reactions
The model file names no subsystems; reactions are grouped by the subsystem or pathway that their identifiers have in BiGG, VMH, KEGG or MetaCyc, so a group may be only a fragment of its pathway.

Benzoate degradation
1. 3-oxoadipyl-CoA thiolase, EC 2.3.1.174
   CoA + 3-Oxoadipyl-CoA => Acetyl-CoA + Succinyl-CoA  (cytosol)
   Genes: WP_027468051.1

Aminosugars metabolism
1. Phosphoacetylglucosamine mutase, EC 5.4.2.3
   N-Acetyl-D-glucosamine 6-phosphate <=> N-Acetyl-D-glucosamine 1-phosphate  (cytosol)

Fatty Acid Degradation
1. Acyl-CoA dehydrogenase (hexanoyl-CoA), EC 1.3.1.44
   H+ + Trans-Hex-2-enoyl-CoA + NADH => Hexanoyl-CoA (n-C6:0CoA) + NAD+  (cytosol)
   Genes: WP_027467502.1
2. Fatty acid  CoA ligase  tetradecanoate
   ATP + CoA + Tetradecanoate (n-C14:0) => AMP + Diphosphate + Tetradecanoyl-CoA (n-C14:0CoA)  (cytosol)
   Genes: WP_051534637.1

Pyruvate Met
1. Acylphosphatase (2), EC 3.6.1.7
   Acetyl phosphate + H2O => Acetate + H+ + Phosphate  (cytosol)
   Genes: WP_027468059.1

Purine synthesis
1. Adenosine kinase
   Adenosine + GTP => AMP + GDP + H+  (cytosol)
   Genes: WP_027469706.1
2. Adenosine kinase
   Adenosine + DGTP => AMP + DGDP + H+  (cytosol)
   Genes: WP_027469706.1

Coenzymes and prosthetic groups
1. 4 amino 5 hydroxymethyl 2 methylpyrimidine synthetase
   5-amino-1-(5-phospho-D-ribosyl)imidazole + H2O => 4-Amino-5-hydroxymethyl-2-methylpyrimidine + Glycolaldehyde + 0.5 O2 + Phosphate  (cytosol)

Purine metabolism (De novo)
1. Phosphoribosylaminoimidazole carboxylase  ATP dependent
   5-amino-1-(5-phospho-D-ribosyl)imidazole + ATP + CO2 + H2O => 5-amino-1-(5-phospho-D-ribosyl)imidazole-4-carboxylate + ADP + 2 H+ + Phosphate  (cytosol)
   Genes: WP_027470116.1 and WP_027470118.1

Stickland Reaction
1. D-alanine transaminase, EC 2.6.1.21
   2-Oxoglutarate + D-Alanine <=> D-Glutamate + Pyruvate  (cytosol)
   Genes: WP_027469345.1

Glycerolipid metabolism
1. Alcohol dehydrogenase  glycerol  NADP, EC 1.1.1.72
   D-Glyceraldehyde + H+ + NADPH => Glycerol + NADP+  (cytosol)
   Genes: WP_027467286.1 or WP_027469559.1

Sulfur metabolism
1. Adenosine 5'-phosphosulfate reductase;, EC 1.8.4.10
   Adenosine 5'-phosphosulfate + Reduced thioredoxin => AMP + 2 H+ + Sulfite + Oxidized thioredoxin  (cytosol)
   Genes: WP_027469566.1
2. Sulfite reductase (NADPH2), EC 1.8.1.2
   5 H+ + 3 NADPH + Sulfite => 3 H2O + Hydrogen sulfide + 3 NADP+  (cytosol)
   Genes: WP_027468434.1 and WP_027469605.1

Alternate Carbon and Nitrogen source, Amines and Polyamines Metabolism
1. Betaine-aldehyde dehydrogenase, EC 1.2.1.8
   Betaine aldehyde + H2O + NADP+ => Glycine betaine + 2 H+ + NADPH  (cytosol)

Starch and sucrose metabolism
1. Beta-glucoside kinase
   ATP + H2O + Cellobiose => ADP + D-Glucose 6-phosphate + D-Glucose + H+  (cytosol)
   Genes: WP_027468090.1
2. Alpha glucosidase, EC 3.2.1.20
   H2O + Maltose => 2 D-Glucose  (cytosol)
   Genes: WP_035853799.1

Aromatic Compound degradation
1. Benzoylsuccinyl-CoA thiolase
   CoA + 4 H+ + O-Succinylbenzoyl-CoA <=> Succinyl-CoA + Benzoyl-CoA  (cytosol)
2. Succinyl:benzoate CoA transferase
   4 H+ + Succinyl-CoA + Benzoate <=> Succinate + Benzoyl-CoA  (cytosol)

Other Amino Acid Metabolism
1. Choline dehydrogenase, EC 1.1.1.1
   Choline + NAD+ => Betaine aldehyde + H+ + NADH  (cytosol)
   Genes: WP_027467436.1 or WP_027468911.1

Pyrimidine metabolism
1. DCTP deaminase, EC 3.5.4.13
   CTP + H+ + H2O => Ammonium + UTP  (cytosol)
   Genes: WP_027467595.1 or WP_027468461.1

Folate biosynthesis
1. Dihydroneopterin aldolase
   Dihydroneopterin => Glycolaldehyde + 2 Amino 4 hydroxy 6 hydroxymethyl 7 8 dihydropteridine  (cytosol)
2. Dihydropteroate synthase
   4-Aminobenzoate + 2 Amino 4 hydroxy 6 hydroxymethyl 7 8 dihydropteridine => Dihydropteroate + H2O  (cytosol)
   Genes: WP_027467727.1

Phenylacetyl-CoA pathway
1. 1,2-Dihydroxy-1,2-dihydrophenylacetyl-CoA Hydratase/Isomerase/Ketothiolase complex
   CoA + 2 H2O + 1,2-Dihydroxy-1,2-dihydrophenylacetyl-CoA => (3S)-3-Hydroxyadipyl-CoA + Acetyl-CoA + H+ + H2  (cytosol)

Riboflavin metabolism
1. GTP cyclohydrolase II
   GTP + 3 H2O => Formate + 2 H+ + Diphosphate + 2 5 Diamino 6 hydroxy 4 5 phosphoribosylamino pyrimidine  (cytosol)
   Genes: WP_027467401.1
2. Diaminohydroxyphosphoribosylaminopyrimidine deaminase
   H+ + H2O + 2 5 Diamino 6 hydroxy 4 5 phosphoribosylamino pyrimidine => 5-Amino-6-(5'-phosphoribosylamino)uracil + Ammonium  (cytosol)
   Genes: WP_035851587.1

Fructose and mannose metabolism
1. D Fructose 1 phosphate D glyceraldehyde 3 phosphate lyase, EC 4.1.2.13
   D-Fructose 1-phosphate <=> Dihydroxyacetone phosphate + D-Glyceraldehyde  (cytosol)
   Genes: WP_027467815.1
2. Mannose 1 phosphate guanylyltransferase, EC 2.7.7.13
   GTP + H+ + D-Mannose 1-phosphate => GDP-D-mannose + Diphosphate  (cytosol)
   Genes: WP_027467831.1

Energy Metabolism
1. Quinon:iron(III) oxidoreductase
   2 Fe3+ [extracellular space] + Ubiquinol [cytosol] => 2 Fe2+ [extracellular space] + 2 H+ [extracellular space] + Ubiquinone [cytosol]
2. NADH dehydrogenase
   3 H+ [cytosol] + NADH [cytosol] + Ubiquinone [cytosol] => NAD+ [cytosol] + 2 H+ [extracellular space] + Ubiquinol [cytosol]
   Genes: WP_027467714.1 or WP_027468057.1 or WP_051534825.1

Glyoxylate Metabolism
1. Glycerate kinase, EC 2.7.1.31
   ATP + (R)-Glycerate => 3-Phospho-D-glycerate + ADP + H+  (cytosol)
   Genes: WP_027469510.1

Glutathione metabolism
1. Glutathione peridoxase, EC 1.11.1.9
   2 Reduced glutathione + Hydrogen peroxide => Oxidized glutathione + 2 H2O  (cytosol)
   Genes: WP_027467735.1 or WP_027468665.1

Butanoate metabolism
1. HCO3 equilibration reaction, EC 4.2.1.1
   CO2 + H2O <=> H+ + Bicarbonate  (cytosol)
   Genes: WP_027468664.1 or WP_084282687.1 (can also be spontaneous)

Amino acids and related molecules
1. Histidinol phosphate transaminase, EC 2.6.1.9
   L-Glutamate + 3-(Imidazol-4-yl)-2-oxopropyl phosphate => 2-Oxoglutarate + H+ + L-Histidinol phosphate  (cytosol)
   Genes: WP_027469348.1
2. 5 deoxyribos 5 ylhomocysteinase, EC 4.4.1.21
   H2O + S-Ribosyl-L-homocysteine => L-Homocysteine + D-Ribose  (cytosol)

Central Metabolism
1. Inositol 2-dehydrogenase, EC 1.1.1.18
   Myo-Inositol + NAD+ => H+ + NADH + 2-Inosose  (cytosol)
   Genes: WP_027468649.1

Carbohydrates and related molecules
1. Maltodextrin glucosidase  dextrin
   2 H2O + Dextrin => 2 D-Glucose  (cytosol)
   Genes: WP_035853799.1

Other
1. Ammomnium proton dissociation
   H+ + Ammonia <=> Ammonium  (cytosol)
   Genes: none (spontaneous)

Biomass and maintenance functions
1. Nucleoside-triphosphatase (ATP), EC 3.6.4.9
   ATP + H2O => ADP + H+ + Phosphate  (cytosol)
   Genes: WP_027467728.1 or WP_027468422.1 or WP_027469585.1
2. ATP maintenance requirement, EC 3.6.1.15, 3.6.1.3, 3.6.1.5
   ATP + H2O => ADP + H+ + Phosphate  (cytosol)
   Genes: none (spontaneous)

Nitrite metabolism
1. NTRARz
   Nitrate + Reduced thioredoxin => H2O + Nitrite + Oxidized thioredoxin  (cytosol)
   Genes: WP_027467772.1

Gluconeogenesis
1. Pyruvate dehydrogenase (lipoamide), EC 1.2.4.1
   H+ + Pyruvate + Lipoamide => CO2 + S-Acetyldihydrolipoamide  (cytosol)
   Genes: WP_027469257.1
2. Pyruvate dehydrogenase (dihydrolipoamide) reversible, EC 2.3.1.12
   CoA + S-Acetyldihydrolipoamide <=> Acetyl-CoA + Dihydrolipoamide  (cytosol)
   Genes: WP_027469258.1

Phenylalanine metabolism
1. Phenylacetyl-CoA oxygenase/reductase
   H2 + O2 + Phenylacetyl-CoA => 1,2-Dihydroxy-1,2-dihydrophenylacetyl-CoA  (cytosol)

Propanoate metabolism
1. Propionyl-CoA carboxylase, EC 6.4.1.3
   ATP + Bicarbonate + Propanoyl-CoA => ADP + H+ + (S)-Methylmalonyl-CoA + Phosphate  (cytosol)

Respiration
1. Polyphosphate kinase
   ATP + Diphosphate => ADP + Inorganic triphosphate  (cytosol)
   Genes: WP_027468219.1 or WP_027469992.1
2. Polyphosphate kinase
   ATP + Phosphate => ADP + Diphosphate  (cytosol)
   Genes: WP_027469992.1

Redox Metabolism
1. Peroxidase (multiple substrates), EC 1.11.1.7
   Hydrogen peroxide + Methanol => Formaldehyde + 2 H2O  (cytosol)
   Genes: WP_027467310.1

ATP-driven transport
1. Raffinose transport via ABC system (import)
   ATP [cytosol] + H2O [cytosol] + Raffinose [extracellular space] => ADP [cytosol] + H+ [cytosol] + Phosphate [cytosol] + Raffinose [cytosol]

Galactose metabolism
1. Raffinose galactohydrolase, EC 3.2.1.22
   H2O + Raffinose => D-Galactose + Sucrose  (cytosol)

Raffinose Metabolism
1. Raffinose hydrolyzing enzyme, EC 3.2.1.26
   H2O + Raffinose => D-Fructose + Melibiose  (cytosol)
   Genes: WP_027469205.1 or WP_051534648.1

Alternate Carbon source
1. Raffinose hydrolase, EC 3.2.1.26
   H2O + Raffinose => D-Fructose + Melibiose  (periplasm)
   Genes: WP_027469205.1

Pentose and glucuronate interconversions
1. RBK Dr, EC 2.7.1.16, 2.7.1.47
   ATP + D-Ribulose => ADP + H+ + D-Ribulose 5-phosphate  (cytosol)

Nucleotides
1. Sulfate adenylyltransferase, EC 2.7.7.4
   ATP + H+ + Sulfate => Adenosine 5'-phosphosulfate + Diphosphate  (cytosol)
   Genes: WP_027470067.1 and WP_027470068.1

Glycine, serine and threonine metabolism
1. SER AL, EC 4.3.1.19
   L-Serine => H+ + Pyruvate + Ammonia  (cytosol)
   Genes: WP_027468367.1

Alanine, aspartate and glutamate metabolism
1. Serine-pyruvate aminotransferase, EC 2.6.1.51
   Pyruvate + L-Serine <=> L-Alanine + Hydroxypyruvate  (cytosol)
   Genes: WP_027468490.1

Glyoxylate and dicarboxylate metabolism
1. Serine-glyoxilate aminotransferase, EC 2.6.1.45
   Glyoxylate + L-Serine <=> Glycine + Hydroxypyruvate  (cytosol)

Oxidoreduction of electron transfer metabolites
1. Succinyl-coA reductase (NADPH), EC 1.2.1.76
   H+ + NADPH + Succinyl-CoA <=> CoA + NADP+ + Succinic semialdehyde  (cytosol)
   Genes: WP_027467814.1

FUM transport
1. Succinate:fumarate antiporter
   Succinate [cytosol] + Fumarate [extracellular space] <=> Fumarate [cytosol] + Succinate [extracellular space]
   Genes: WP_035853000.1

Cofactor and Prosthetic Group Metabolism
1. Hydrogen peroxide reductase (thioredoxin), EC 1.11.1.16
   Hydrogen peroxide + Reduced thioredoxin => 2 H2O + Oxidized thioredoxin  (cytosol)
   Genes: (WP_027467596.1 and WP_027468049.1) or (WP_027467596.1 and WP_027469476.1) or (WP_027468049.1 and WP_027468697.1) or (WP_027468697.1 and WP_027469476.1)

Tryptophan metabolism
1. Tryptophan transaminase, EC 2.6.1.27
   2-Oxoglutarate + L-Tryptophan <=> L-Glutamate + Indolepyruvate  (cytosol)
   Genes: WP_027467523.1 or WP_027468852.1

UREA CYCLE
1. Urease, EC 3.5.1.5
   2 H+ + H2O + Urea => CO2 + 2 Ammonium  (cytosol)